MapMan bin: Cell cycle > interphase > DNA replication > preinitiation > MCM replicative DNA helicase complex > ETG1 associated component
Species: Arabidopsis thaliana
Database: MapMan bin assignment (Mercator4 X4, Ensembl Plants 39)
Identifier: 13.2.2.1.2.7
Parent bin: Cell cycle > interphase > DNA replication > preinitiation > MCM replicative DNA helicase complex

Genes assigned to this bin (1):
- ETG1 (E2F target protein 1 (ETG1))
